Organism: Lonicera japonica
Source: MapMan bin assignment (PLAZA 5.0)

Genes assigned to this bin (4):
Lj4A166T81, Lj5C223T6, Lj9A339T50, Lj4A77T51

MapMan bin: Cell wall organisation > pectin > homogalacturonan > biosynthesis > methyltransferase (CGR)
Identifier: 21.3.1.1.3
Parent bin: Cell wall organisation > pectin > homogalacturonan > biosynthesis
